Menaquinone biosynthesis in Opisthocomus hoazin

Class: Quinol/quinone metabolism. Proteins placed by automatic annotation (unreviewed entries).

Member: 4-hydroxybenzoate polyprenyltransferase (EC 2.5.1.39). Genes: N306_05328 (A0A091VCI3)
  menadiol + (2E,6E,10E)-geranylgeranyl diphosphate = menaquinol-4 + diphosphate [RHEA:74083]
  all-trans-decaprenyl diphosphate + 4-hydroxybenzoate = 4-hydroxy-3-(all-trans-decaprenyl)benzoate + diphosphate [RHEA:44564]
